Dilated cardiomyopathy - Apodemus sylvaticus (European woodmouse)
KEGG pathway asyl05414
Organism: Apodemus sylvaticus (European woodmouse) (Eukaryotes > Animals > Mammals > Rodents)
Genes are placed on KEGG's reference pathway by orthology. The organism may not use every step.
Class: Human Diseases > Cardiovascular disease

Dilated cardiomyopathy (DCM) is a heart muscle disease characterised by dilation and impaired contraction of the left or both ventricles that results in progressive heart failure and sudden cardiac death from ventricular arrhythmia. Genetically inherited forms of DCM ("familial" DCM) have been identified in 25-35% of patients presenting with this disease, and the inherited gene defects are an important cause of "familial" DCM. The pathophysiology may be separated into two categories: defects in force generation and defects in force transmission. In cases where an underlying pathology cannot be identified, the patient is diagnosed with an "idiopathic" DCM. Current hypotheses regarding causes of "idiopathic" DCM focus on myocarditis induced by enterovirus and subsequent autoimmune myocardium impairments. Antibodies to the beta1-adrenergic receptor (beta1AR), which are detected in a substantial number of patients with "idiopathic" DCM, may increase the concentration of intracellular cAMP and intracellular Ca2+, a condition often leading to a transient hyper-performance of the heart followed by depressed heart function and heart failure.

## Interactions and regulation (reference wiring, genes placed by orthology)
Lama2/Lama1 binds Dag1.
Dag1 binds Dag1.
Dag1 binds Dmd and the complex of Sgcd + Sgcg/Sgcz + Sgcb + Sgca/Sgce.
Dmd binds Actb/Actg1.
The complex of Itga1 group (Itga1, Itga2, Itga2b, Itga3, Itga4, Itga5, Itga6, Itga7, Itga8, Itga9, Itga10, Itga11, Itgav) + Itgb1 group (Itgb1, Itgb3, Itgb4, Itgb5, Itgb6, Itgb7, Itgb8) binds Actb/Actg1.
Sspn binds the complex of Sgcd + Sgcg/Sgcz + Sgcb + Sgca/Sgce.
Cav3 binds Nos1.
Nos1 binds the complex of Snta1/Sntb1/Sntb2 + Dtna + Dmd.
Adrb1 activates 127684725 [GNAS]/127686338 [GNAS]/127686341 [GNAS].
127684725 [GNAS]/127686338 [GNAS]/127686341 [GNAS] activates Adcy1 group (Adcy1, Adcy2, Adcy3, Adcy4, Adcy5, Adcy6, Adcy7, Adcy8, Adcy9).
Adcy1 group activates 3',5'-Cyclic AMP.
3',5'-Cyclic AMP activates Prkaca/Prkacb.
Prkaca/Prkacb activates Cacna1c group (Cacna1c, Cacna1d, Cacna1f, Cacna1s, Cacnb1, Cacnb2, Cacna2d1, Cacna2d2, Cacna2d3, Cacna2d4, Cacng1, Cacng2, Cacng3, Cacng4, Cacng5, Cacng6, Cacng7, Cacng8) and Ryr2 by phosphorylation.
Prkaca/Prkacb inhibits Pln by phosphorylation.
Pln inhibits Atp2a2/Atp2a3/Atp2a1.
Tnnc1 binds Tnni3 and Tnnt2.
Tnnt2 binds Tnni3 and Tpm1 group (Tpm1, Tpm2, Tpm3, Tpm4).
Tnni3 binds Actc1.
Actc1 binds Tpm1 group.

## Genes
Tnf (127669947): tumor necrosis factor superfamily, member 2 [K03156]
Adrb1 (127685545): (RefSeq) beta-1 adrenergic receptor [K04141]
Prkaca (127671704): (RefSeq) cAMP-dependent protein kinase catalytic subunit alpha [K04345; EC 2.7.11.11]
Prkacb (127682569): (RefSeq) cAMP-dependent protein kinase catalytic subunit beta isoform X1 [K04345; EC 2.7.11.11]
127684725: neuroendocrine secretory protein 55 [K04632]
127686338: guanine nucleotide-binding protein G(s) subunit alpha isoforms XLas [K04632]
127686341: guanine nucleotide-binding protein G(s) subunit alpha isoform X1 [K04632]
Cacna1c (127679108): voltage-dependent calcium channel L type alpha-1C [K04850]
Cacna1d (127690805): voltage-dependent calcium channel L type alpha-1D [K04851]
Cacna1f (127675539): voltage-dependent calcium channel L type alpha-1F [K04853]
Cacna1s (127697637): voltage-dependent calcium channel L type alpha-1S [K04857]
Cacna2d1 (127678288): voltage-dependent calcium channel alpha-2/delta-1 [K04858]
Cacna2d2 (127688579): voltage-dependent calcium channel alpha-2/delta-2 [K04859]
Cacna2d3 (127691028): voltage-dependent calcium channel alpha-2/delta-3 [K04860]
Cacna2d4 (127679111): voltage-dependent calcium channel alpha-2/delta-4 [K04861]
Cacnb1 (127694220): voltage-dependent calcium channel beta-1 [K04862]
Cacnb2 (127664590): voltage-dependent calcium channel beta-2 [K04863]
Cacng1 (127695217): voltage-dependent calcium channel gamma-1 [K04866]
Cacng2 (127667811): voltage-dependent calcium channel gamma-2 [K04867]
Cacng3 (127679178): voltage-dependent calcium channel gamma-3 [K04868]
Cacng4 (127694235): voltage-dependent calcium channel gamma-4 [K04869]
Cacng5 (127694326): voltage-dependent calcium channel gamma-5 [K04870]
Cacng6 (127683316): voltage-dependent calcium channel gamma-6 [K04871]
Cacng7 (127683333): voltage-dependent calcium channel gamma-7 [K04872]
Cacng8 (127683326): voltage-dependent calcium channel gamma-8 [K04873]
Ryr2 (127664618): ryanodine receptor 2 [K04962]
Igf1 (127670511): insulin-like growth factor 1 [K05459]
Lama2 (127673590): laminin, alpha 1/2 [K05637]
Lama1 (127692898): laminin, alpha 1/2 [K05637]
Actb (127672380): (RefSeq) actin, cytoplasmic 1 [K05692]
Actg1 (127693448): (RefSeq) actin, cytoplasmic 2 [K05692]
Itgb1 (127672031): (RefSeq) integrin beta-1 [K05719]
Slc8a2 (127684085): solute carrier family 8 (sodium/calcium exchanger) [K05849]
Slc8a3 (127687174): solute carrier family 8 (sodium/calcium exchanger) [K05849]
Slc8a1 (127687647): solute carrier family 8 (sodium/calcium exchanger) [K05849]
Pln (127669535): phospholamban [K05852]
Atp2a2 (127673349): P-type Ca2+ transporter type 2A [K05853; EC 7.2.2.10]
Atp2a3 (127695463): P-type Ca2+ transporter type 2A [K05853; EC 7.2.2.10]
Atp2a1 (127696617): P-type Ca2+ transporter type 2A [K05853; EC 7.2.2.10]
Tnnc1 (127691038): troponin C, slow skeletal and cardiac muscles [K05865]
Dag1 (127688545): dystroglycan 1 [K06265]
Itga2b (127694710): (RefSeq) integrin alpha-IIb isoform X1 [K06476]
Itga1 (127667024): (RefSeq) integrin alpha-1 [K06480]
Itga2 (127666819): (RefSeq) integrin alpha-2 [K06481]
Itga3 (127694058): (RefSeq) integrin alpha-3 [K06482]
Itga4 (127685514): (RefSeq) integrin alpha-4 [K06483]
Itga5 (127667695): (RefSeq) integrin alpha-5 [K06484]
Itga6 (127685455): (RefSeq) integrin alpha-6 isoform X1 [K06485]
Itgav (127685526): (RefSeq) integrin alpha-V isoform X1 [K06487]
Itgb3 (127695333): (RefSeq) integrin beta-3 [K06493]
Itgb4 (127693804): (RefSeq) integrin beta-4 isoform X1 [K06525]
Itga7 (127671196): (RefSeq) integrin alpha-7 isoform X1 [K06583]
Itga8 (127664759): integrin alpha 8 [K06584]
Itga9 (127688419): integrin alpha 9 [K06585]
Itga10 (127682188): integrin alpha 10 [K06586]
Itga11 (127688939): integrin alpha 11 [K06587]
Itgb5 (127665616): integrin beta 5 [K06588]
Itgb6 (127684175): (RefSeq) integrin beta-6 [K06589]
Itgb7 (127667988): (RefSeq) integrin beta-7 [K06590]
Itgb8 (127686786): (RefSeq) integrin beta-8 [K06591]
Des (127692618): desmin [K07610]
Adcy1 (127696442): adenylate cyclase 1 [K08041; EC 4.6.1.1]
Adcy2 (127666926): adenylate cyclase 2 [K08042; EC 4.6.1.1]
Adcy3 (127687495): adenylate cyclase 3 [K08043; EC 4.6.1.1]
Adcy4 (127691508): adenylate cyclase 4 [K08044; EC 4.6.1.1]
Adcy5 (127665838): adenylate cyclase 5 [K08045; EC 4.6.1.1]
Adcy6 (127667497): adenylate cyclase 6 [K08046; EC 4.6.1.1]
Adcy7 (127671874): adenylate cyclase 7 [K08047; EC 4.6.1.1]
Adcy8 (127668054): adenylate cyclase 8 [K08048; EC 4.6.1.1]
Adcy9 (127694074): adenylate cyclase 9 [K08049; EC 4.6.1.1]
Tpm3 (127683076): tropomyosin 3 [K09290]
Agt (127672083): angiotensinogen [K09821]
Myl2 (127672804): myosin regulatory light chain 2 [K10351]
Dmd (127674451): dystrophin [K10366]
Tpm1 (127688869): (RefSeq) tropomyosin alpha-1 chain isoform X1 [K10373]
Tpm2 (127680713): tropomyosin 2 [K10374]
Tpm4 (127668356): tropomyosin 4 [K10375]
Tnni3 (127666562): troponin I, cardiac muscle [K12044]
Tnnt2 (127697798): troponin T, cardiac muscle [K12045]
Actc1 (127684536): (RefSeq) actin, alpha cardiac muscle 1 isoform X1 [K12314]
Sgcd (127694815): delta-sarcoglycan [K12563]
Sgcg (127691444): gamma-sarcoglycan [K12564]
Sgca (127693893): alpha-sarcoglycan [K12565]
Sgcb (127696355): beta-sarcoglycan [K12566]
Ttn (127685502): (RefSeq) titin isoform X1 [K12567; EC 2.7.11.1]
Mybpc3 (127684860): myosin-binding protein C, cardiac-type [K12568]
Emd (127674324): emerin [K12569]
Lmna (127683141): lamin A/C [K12641]
Myl3 (127689585): myosin light chain 3 [K12749]
Cav3 (127677580): caveolin 3 [K12959]
Nos1 (127673026): nitric-oxide synthase, brain [K13240; EC 1.14.13.39]
Tgfb1 (127673103): transforming growth factor beta-1 [K13375]
Tgfb2 (127697600): transforming growth factor beta-2 [K13376]
Tgfb3 (127687097): transforming growth factor beta-3 [K13377]
Sspn (127679407): sarcospan [K22194]
Snta1 (127686105): alpha-syntrophin [K24063]
Sntb1 (127667642): beta-syntrophin [K24064]
Sntb2 (127671733): beta-syntrophin [K24064]
Dtna (127663938): dystrobrevin alpha [K26998]
Sgce (127678339): epsilon-sarcoglycan [K27061]
Sgcz (127668599): zeta-sarcoglycan [K27062]
